Organism: Desulforamulus reducens MI-1. Proteins placed by automatic annotation (unreviewed entries).

Sub-pathway: AMP from IMP
Step 2 of 2: adenylosuccinate lyase (EC 4.3.2.2). Genes: Dred_2370 (A4J727)
  (2S)-2-[5-amino-1-(5-phospho-beta-D-ribosyl)imidazole-4-carboxamido]succinate = 5-amino-1-(5-phospho-beta-D-ribosyl)imidazole-4-carboxamide + fumarate [RHEA:23920]
  N(6)-(1,2-dicarboxyethyl)-AMP = fumarate + AMP [RHEA:16853]

Pathway: AMP biosynthesis via de novo pathway (purine metabolism) in Desulforamulus reducens MI-1.
